# Multi-process regulation > G-protein-dependent signalling > heterotrimeric G-protein complex

Organism: Zostera marina
Source: MapMan bin assignment (PLAZA 5.0)

Multi-process regulation > G-protein-dependent signalling > heterotrimeric G-protein complex > canonical component alpha (GPA) (1):
- Zosma03g25710

Multi-process regulation > G-protein-dependent signalling > heterotrimeric G-protein complex > non-canonical component alpha (XLG) (4):
- Zosma05g01250
- Zosma01g30410
- Zosma03g30990
- Zosma06g06910

Multi-process regulation > G-protein-dependent signalling > heterotrimeric G-protein complex > component beta (1):
- Zosma06g02540

Multi-process regulation > G-protein-dependent signalling > heterotrimeric G-protein complex > component gamma (4):
Zosma03g25500, Zosma02g20000, Zosma06g23500, Zosma03g32850

Identifier: 27.9.2
Parent bin: Multi-process regulation > G-protein-dependent signalling
Child terms with annotated genes: Multi-process regulation > G-protein-dependent signalling > heterotrimeric G-protein complex > canonical component alpha (GPA) (1); Multi-process regulation > G-protein-dependent signalling > heterotrimeric G-protein complex > non-canonical component alpha (XLG) (4); Multi-process regulation > G-protein-dependent signalling > heterotrimeric G-protein complex > component beta (1); Multi-process regulation > G-protein-dependent signalling > heterotrimeric G-protein complex > component gamma (4)
